One subsystem of phaeogem Chrysoparadoxa australica, a genome-scale metabolic model of Chrysoparadoxa australica: 3 reactions and 3 genes.

reaction | equation | compartment | EC | gene rule | PMID
2-oxo-2H-pyran-4,6-dicarboxylate lactonohydrolase | 2-pyrone-4,6-dicarboxylate + H2O → (1E)-4-oxobut-1-ene-1,2,4-tricarboxylate + H+ | cytosol | - | C_australica_Contig_14861_1_1 | -
4-oxalomesaconate keto---enol-isomerase | (1E)-4-oxobut-1-ene-1,2,4-tricarboxylate ⇌ (1E,3E)-4-hydroxybuta-1,3-diene-1,2,4-tricarboxylate | cytosol | - | - | -
4-Hydroxy-4-carboxymethyl-2-oxoglutarate pyruvate-lyase | 2-hydroxy-4-oxobutane-1,2,4-tricarboxylate ⇌ pyruvate + oxaloacetate | cytosol | - | (C_australica_Contig_3100_2_1) or (C_australica_Contig_6814_1_1) | -

Subsystem: gallate degradation II